Organism: Drosophila melanogaster

Inferred computationally, by protein orthology, from the curated human pathway; names of forms and residue numbers follow that pathway's proteins.

Steps (the source gives no order):

Step 1. Spermidine => N-acetylated spermidine
Reaction: Ac-CoA + SPM → NASPM + CoA-SH + H+
Compartment: cytosol
Enzyme or catalyst: Sat (CG4210), diamine N-acetyltransferase activity (EC 2.3.1.57)
Where:
  Ac-CoA = acetyl-CoA(4-)
  SPM = spermidine(3+)
  NASPM = N(1)-acetylspermidinium(2+)
  CoA-SH = coenzyme A(4-)
PMID: 8360194, 1985966
Follows, from another pathway: Putrescine + dc-Adenosyl methionine => Spermidine + 5'-methylthioadenosine

Step 2. PAOX:FAD oxidises NASPN to SPM
Reaction: H2O + NASPN + O2 → SPM + 3AAPNAL + H2O2
Compartment: peroxisomal matrix
Enzyme or catalyst: PAOX:FAD, N(1)-acetylpolyamine oxidase activity (EC 1.5.3.13)
Where:
  NASPN = N(1)-acetylsperminium(3+)
  3AAPNAL = 3-acetamidopropanal
  PAOX:FAD = complex of PAOX (CG8032), FAD(3-)
PMID: 12477380

Step 3. SMOX-3 oxidises SPN to SPM
Reaction: SPN + H2O + O2 → SPM + 3APAL + H2O2
Compartment: peroxisomal matrix
Enzyme or catalyst: Homologues of SMOX-3 [cytosol], spermine oxidase activity (EC 1.5.3.16)
Where:
  SPN = spermine(4+)
  3APAL = 3-ammoniopropanal
  Homologues of SMOX-3 = any of SMOX-3 (CG7737), SMOX-3 (CG10561), SMOX-3 (CG5653), SMOX-3 (CG7460), SMOX-3 (CG6034)
PMID: 12727196, 11454677, 12141946

Step 4. PAO:FAD oxidises NASPM to PTCN
Reaction: H2O + NASPM + O2 → PTCN + 3AAPNAL + H2O2
Compartment: peroxisomal matrix
Enzyme or catalyst: PAOX:FAD, N(1)-acetylpolyamine oxidase activity (EC 1.5.3.13)
Where:
  PTCN = 1,4-butanediammonium
PMID: 12477380

Step 5. Spermine => N-acetylated spermine
Reaction: SPN + Ac-CoA → NASPN + CoA-SH + H+
Compartment: cytosol
Enzyme or catalyst: Sat (CG4210), diamine N-acetyltransferase activity (EC 2.3.1.57)
PMID: 17516632, 15784477, 1985966
Follows, from another pathway: dc-Adenosyl methionine + Spermidine => Spermine + 5'-methylthioadenosine

Members (7): CG10561, CG4210, CG5653, CG6034, CG7460, CG7737, CG8032

Name of the pathway: Interconversion of polyamines
Reactome R-DME-351200; GO: polyamine biosynthetic process (GO:0006596)

Parent pathway: Metabolism of polyamines

PMID: 12686127, 11564948, 15221502, 15784477